Carbon fixation in photosynthetic organisms - Vibrio owensii
KEGG pathway vow00710
Organism: Vibrio owensii (Prokaryotes > Bacteria > other Gammaproteobacteria > Vibrio)
Projected from a reference pathway through KEGG orthologs, so not all of it need apply to this organism.
Class: Metabolism > Energy metabolism

CAM (Crassulacean acid metabolism), dark (module M00168, complete in this genome):
1) Phosphoenolpyruvate + CO2 => Oxaloacetate. Orthophosphate + Oxaloacetate <=> H2O + Phosphoenolpyruvate + CO2 (R00345, EC 4.1.1.31). Catalysed by phosphoenolpyruvate carboxylase: A9237_09905.
2) Oxaloacetate => (S)-Malate. (S)-Malate + NAD+ <=> Oxaloacetate + NADH + H+ (R00342, EC 1.1.1.37). Catalysed by malate dehydrogenase: A9237_06605.

Reductive pentose phosphate cycle (Calvin cycle) (module M00165, partly present):
1) CO2 + D-Ribulose 1,5-bisphosphate => 3-Phospho-D-glycerate. Reaction R00024. No gene is listed for this step.
2) 3-Phospho-D-glycerate => 3-Phospho-D-glyceroyl phosphate. ATP + 3-Phospho-D-glycerate <=> ADP + 3-Phospho-D-glyceroyl phosphate (R01512, EC 2.7.2.3). Catalysed by phosphoglycerate kinase: A9237_10845.
3) 3-Phospho-D-glyceroyl phosphate => D-Glyceraldehyde 3-phosphate. D-Glyceraldehyde 3-phosphate + Orthophosphate + NAD+ <=> 3-Phospho-D-glyceroyl phosphate + NADH + H+ (R01061, EC 1.2.1.12). Catalysed by glyceraldehyde 3-phosphate dehydrogenase (phosphorylating): A9237_13315, A9237_19060.
4) D-Glyceraldehyde 3-phosphate <=> Glycerone phosphate (R01015, EC 5.3.1.1). Catalysed by triosephosphate isomerase (TIM): A9237_07025.
5) D-Glyceraldehyde 3-phosphate + Glycerone phosphate => D-Fructose 1,6-bisphosphate. D-Fructose 1,6-bisphosphate <=> Glycerone phosphate + D-Glyceraldehyde 3-phosphate (R01068, EC 4.1.2.13). Catalysed by fructose-bisphosphate aldolase, class II: A9237_10850, A9237_25145.
6) D-Fructose 1,6-bisphosphate => D-Fructose 6-phosphate. D-Fructose 1,6-bisphosphate + H2O <=> D-Fructose 6-phosphate + Orthophosphate (R00762, EC 3.1.3.11). Catalysed by fructose-1,6-bisphosphatase II: A9237_06990; fructose-1,6-bisphosphatase I: A9237_06655.
7) D-Fructose 6-phosphate + D-Glyceraldehyde 3-phosphate <=> D-Erythrose 4-phosphate + D-Xylulose 5-phosphate (R01067, EC 2.2.1.1). Catalysed by transketolase: A9237_10830, A9237_23010.
8) D-Erythrose 4-phosphate + Glycerone phosphate => Sedoheptulose 1,7-bisphosphate. Sedoheptulose 1,7-bisphosphate <=> Glycerone phosphate + D-Erythrose 4-phosphate (R01829, EC 4.1.2.13). Catalysed by fructose-bisphosphate aldolase, class II: A9237_10850, A9237_25145.
9) From the product of step 7: D-Erythrose 4-phosphate + D-Fructose 6-phosphate => Sedoheptulose 7-phosphate + D-Glyceraldehyde 3-phosphate. Sedoheptulose 7-phosphate + D-Glyceraldehyde 3-phosphate <=> D-Erythrose 4-phosphate + D-Fructose 6-phosphate (R08575, EC 2.2.1.2). Catalysed by transaldolase: A9237_23005.
10) From the product of step 8: Sedoheptulose 1,7-bisphosphate => Sedoheptulose 7-phosphate. Reaction R01845. No gene is listed for this step.
11) Sedoheptulose 7-phosphate + D-Glyceraldehyde 3-phosphate <=> D-Ribose 5-phosphate + D-Xylulose 5-phosphate (R01641, EC 2.2.1.1). Catalysed by transketolase: A9237_10830, A9237_23010.
12) D-Ribose 5-phosphate <=> D-Ribulose 5-phosphate (R01056, EC 5.3.1.6). Catalysed by ribose 5-phosphate isomerase A: A9237_10885; ribose 5-phosphate isomerase B: A9237_17205.
13) From the product of step 11: D-Xylulose 5-phosphate => D-Ribulose 5-phosphate. D-Ribulose 5-phosphate <=> D-Xylulose 5-phosphate (R01529, EC 5.1.3.1). Catalysed by ribulose-phosphate 3-epimerase: A9237_10005, A9237_17200.
14) D-Ribulose 5-phosphate => D-Ribulose 1,5-bisphosphate. ATP + D-Ribulose 5-phosphate <=> ADP + D-Ribulose 1,5-bisphosphate (R01523, EC 2.7.1.19). Catalysed by phosphoribulokinase: A9237_09760.

Further reactions:
  Oxaloacetate => Phosphoenolpyruvate. ATP + Oxaloacetate <=> ADP + Phosphoenolpyruvate + CO2 (R00341, EC 4.1.1.49). Catalysed by phosphoenolpyruvate carboxykinase (ATP): A9237_07580.
  (S)-Malate <=> Pyruvate + CO2. (S)-Malate + NADP+ <=> Pyruvate + CO2 + NADPH + H+ (R00216, EC 1.1.1.40). Catalysed by malate dehydrogenase (oxaloacetate-decarboxylating)(NADP+): A9237_09875.

Modules complete in this genome:
  CAM (Crassulacean acid metabolism), dark (M00168)
